Protein ubiquitination in Penicillium roqueforti FM164

Class: Protein modification. Proteins placed by automatic annotation (unreviewed entries).

Other members. Genes: rbx1 (PROQFM164_S01g001929, W6PV48), sconC (PROQFM164_S01g001964, W6PV84), PROQFM164_S02g001178 (W6Q364), UBA1 (PROQFM164_S02g001265, W6Q439), hulA (PROQFM164_S02g000268, W6Q780), PROQFM164_S02g002677 (W6Q944), PROQFM164_S01g001663 (W6QE42), PROQFM164_S04g000281 (W6QG64), PROQFM164_S03g000158 (W6QGW8), PROQFM164_S03g000868 (W6QIV1), PROQFM164_S05g000429 (W6QKR3), PROQFM164_S04g000295 (W6QMK9), rad18 (PROQFM164_S02g001382, W6QNK5), PROQFM164_S02g002443 (W6QRY6), PROQFM164_S06g000330 (W6QTC0), bre1 (PROQFM164_S06g000451, W6QTL0), PROQFM164_S03g001549 (W6QZ58)
